A KEGG organism pathway
Organism: Pseudodesulfovibrio mercurii (Prokaryotes > Bacteria > Thermodesulfobacteriota > Pseudodesulfovibrio)
Genes are placed on KEGG's reference pathway by orthology. The organism may not use every step.
Only part of this genome's gene assignments is listed here.

Reaction sequence 1 (genes listed for only part of it):
1. L-Valine <=> 3-Methyl-2-oxobutanoic acid. L-Valine + 2-Oxoglutarate <=> 3-Methyl-2-oxobutanoic acid + L-Glutamate (R01214, EC 2.6.1.42). Catalysed by branched-chain amino acid aminotransferase: DND132_0580, DND132_0714.
2. 3-Methyl-2-oxobutanoic acid => 2-Dehydropantoate. 5,10-Methylenetetrahydrofolate + 3-Methyl-2-oxobutanoic acid + H2O <=> Tetrahydrofolate + 2-Dehydropantoate (R01226, EC 2.1.2.11). Catalysed by 3-methyl-2-oxobutanoate hydroxymethyltransferase: DND132_1793.
3. 2-Dehydropantoate <=> (R)-Pantoate. Reaction R02472.
4. New starting compound: L-Aspartate => beta-Alanine. L-Aspartate <=> beta-Alanine + CO2 (R00489, EC 4.1.1.11). Catalysed by aspartate 1-decarboxylase: DND132_3208.
5. (R)-Pantoate + beta-Alanine => Pantothenate. ATP + (R)-Pantoate + beta-Alanine <=> AMP + Diphosphate + Pantothenate (R02473, EC 6.3.2.1). Catalysed by pantoate--beta-alanine ligase: DND132_3209.

Further reactions:
D-4'-Phosphopantothenate => (R)-4'-Phosphopantothenoyl-L-cysteine. CTP + D-4'-Phosphopantothenate + L-Cysteine <=> CMP + Diphosphate + (R)-4'-Phosphopantothenoyl-L-cysteine (R04231, EC 6.3.2.5). Catalysed by phosphopantothenoylcysteine decarboxylase / phosphopantothenate---cysteine ligase: DND132_2273.
(R)-4'-Phosphopantothenoyl-L-cysteine => Pantetheine 4'-phosphate. (R)-4'-Phosphopantothenoyl-L-cysteine <=> Pantetheine 4'-phosphate + CO2 (R03269, EC 4.1.1.36). Catalysed by phosphopantothenoylcysteine decarboxylase / phosphopantothenate---cysteine ligase: DND132_2273.
Pantetheine 4'-phosphate <=> Dephospho-CoA. ATP + Pantetheine 4'-phosphate <=> Diphosphate + Dephospho-CoA (R03035, EC 2.7.7.3). Catalysed by pantetheine-phosphate adenylyltransferase: DND132_0301.
Pantothenate => D-4'-Phosphopantothenate. ATP + Pantothenate <=> ADP + D-4'-Phosphopantothenate (R03018, EC 2.7.1.33). Catalysed by type III pantothenate kinase: DND132_2489.
Pantetheine 4'-phosphate <=> Dephospho-CoA. Dephospho-CoA + H2O <=> Pantetheine 4'-phosphate + AMP (R03036, EC 3.6.1.9). Catalysed by nucleoside triphosphate diphosphatase: DND132_0109.
CoA + Apo-[acyl-carrier protein] => Acyl-carrier protein + Adenosine 3',5'-bisphosphate. CoA + Apo-[acyl-carrier protein] <=> Adenosine 3',5'-bisphosphate + Acyl-carrier protein (R01625, EC 2.7.8.7). Catalysed by holo-[acyl-carrier protein] synthase: DND132_0357.
Pyruvate => (S)-2-Acetolactate. (S)-2-Acetolactate + CO2 <=> 2 Pyruvate (R00226, EC 2.2.1.6). Catalysed by acetolactate synthase I/II/III large subunit: DND132_0315, DND132_0400, DND132_3247; acetolactate synthase I/III small subunit: DND132_0316, DND132_0401, DND132_2123.
(S)-2-Acetolactate => (R)-2,3-Dihydroxy-3-methylbutanoate. (R)-2,3-Dihydroxy-3-methylbutanoate + NADP+ <=> (S)-2-Acetolactate + NADPH + H+ (R04439, EC 1.1.1.86). Catalysed by ketol-acid reductoisomerase: DND132_0317, DND132_1269.
(R)-2,3-Dihydroxy-3-methylbutanoate => 3-Methyl-2-oxobutanoic acid. (R)-2,3-Dihydroxy-3-methylbutanoate <=> 3-Methyl-2-oxobutanoic acid + H2O (R04441, EC 4.2.1.9). Catalysed by dihydroxy-acid dehydratase: DND132_1731.
5,6-Dihydrouracil => 3-Ureidopropionate. 5,6-Dihydrouracil + H2O <=> 3-Ureidopropionate (R02269, EC 3.5.2.2). Catalysed by dihydropyrimidinase: DND132_1345.
3-Ureidopropionate => beta-Alanine. 3-Ureidopropionate + H2O <=> beta-Alanine + CO2 + Ammonia (R00905, EC 3.5.1.6). Catalysed by beta-ureidopropionase / N-carbamoyl-L-amino-acid hydrolase: DND132_1268, DND132_2795.
Pantetheine => Pantetheine 4'-phosphate. ATP + Pantetheine <=> ADP + Pantetheine 4'-phosphate (R02971, EC 2.7.1.33). Catalysed by type III pantothenate kinase: DND132_2489.
N-((R)-Pantothenoyl)-L-cysteine => (R)-4'-Phosphopantothenoyl-L-cysteine. ATP + N-((R)-Pantothenoyl)-L-cysteine <=> ADP + (R)-4'-Phosphopantothenoyl-L-cysteine (R04391, EC 2.7.1.33). Catalysed by type III pantothenate kinase: DND132_2489.

This pathway is Pantothenate and CoA biosynthesis - Pseudodesulfovibrio mercurii.
KEGG pathway ddn00770
Class: Metabolism > Metabolism of cofactors and vitamins

Modules complete in this genome:
Valine/isoleucine biosynthesis, pyruvate => valine / 2-oxobutanoate => isoleucine (M00019)
